# Herpes simplex virus 1 infection - Myotis myotis (greater mouse-eared bat)
KEGG pathway mmyo05168
Organism: Myotis myotis (greater mouse-eared bat) (Eukaryotes > Animals > Mammals > Chiroptera)
Genes are placed on KEGG's reference pathway by orthology. The organism may not use every step.
Class: Human Diseases > Infectious disease: viral

Herpes simplex virus 1(HSV-1) is a common human pathogen, which initially infects orofacial mucosal surfaces. The virus replicates in epithelial cells at these sites, causing clinically overt disease characterized by vesicular lesions. HSV-1 then penetrates to the nervous system and establishes latency in sensory neurons. Throughout the lifetime of the host, HSV-1 may reactivate from its latent state and reinitiate a lytic infection cycle. HSV-1 has developed various mechanisms to escape its host innate immune responses and increased its capacity to replicate and to persist. ICP34.5, ICP0, ICP27, Us11 and Vhs (UL41) are the proteins involved in viral interference.

## Interactions and regulation (reference wiring, genes placed by orthology)
* TNFSF14 activates TNFRSF14.
* TNFRSF14 activates TRAF2/TRAF5.
* TRAF2/TRAF5 acts indirectly on CHUK/IKBKB/IKBKG (phosphorylation).
* CHUK/IKBKB/IKBKG phosphorylates NFKBIA.
* 118656877 [PILR]/118656894 [PILR] binds PTPN11.
* The complex of ITGA5 + ITGB3 activates SRC.
* SRC activates SYK.
* SYK activates CARD9.
* CARD9 activates IRF3.
* IRF3 induces expression of IFNB1.
* TLR2 activates MYD88.
* MYD88 activates the complex of IRAK4 + IRAK1 + TRAF6.
* The complex of IRAK4 + IRAK1 + TRAF6 activates CHUK and the complex of TAB1/TAB2 + MAP3K7.
* The complex of TAB1/TAB2 + MAP3K7 activates CHUK/IKBKB/IKBKG.
* CHUK activates IRF7.
* IRF7 induces expression of 118667586 [IFNA] and IFNB1.
* NFKB1/RELA induces expression of BIRC2/118677457 [BIRC2_3]/118664472 [BIRC2_3], NFKB1, RELA and 118672334 [CCL2].
* C3 binds C5 and CFP.
* 118668416 [TLR9] activates MYD88.
* TLR3 activates TICAM1.
* TICAM1 activates the complex of IRAK4 + IRAK1 + TRAF6.
* NFKB1/RELA induces expression of IL1B, CCL5, IL6, 118679652 [TNF] and IL12A/IL12B.
* RIGI activates MAVS.
* MAVS activates the complex of IRAK4 + IRAK1 + TRAF6 and TRAF3.
* TRAF3 activates the complex of IKBKE + TBK1.
* The complex of IKBKE + TBK1 activates IRF3/IRF7 by phosphorylation.
* IRF3/IRF7 induces expression of 118667586 [IFNA] and IFNB1.
* IFIH1 activates MAVS.
* CGAS activates Cyclic GMP-AMP.
* Cyclic GMP-AMP activates STING1.
* STING1 binds TBK1.
* TBK1 activates IRF3/IRF7.
* EIF2AK1 group (EIF2AK1, EIF2AK2, EIF2AK3, EIF2AK4) phosphorylates EIF2S1.
* OAS1/OAS3/118673356 [OAS] activates 2-5A.
* 2-5A activates RNASEL.
* PPP1CC group (PPP1CC, PPP1CB, PPP1CA, 118666814 [PPP1C]) inhibits EIF2S1 by dephosphorylation.
* IFNB1/118667586 [IFNA] activates IFNAR1/IFNAR2.
* IFNAR1/IFNAR2 binds JAK1/TYK2.
* JAK1/TYK2 activates STAT1/STAT2 by phosphorylation.
* STAT1/STAT2 induces expression of BST2, EIF2AK1 group and OAS1/OAS3/118673356 [OAS].
* IFNG activates IFNGR1/IFNGR2.
* IFNGR1/IFNGR2 binds JAK1/JAK2.
* JAK1/JAK2 activates STAT1 by phosphorylation.
* STAT1 induces expression of BST2, EIF2AK1 group and OAS1/OAS3/118673356 [OAS].
* SOCS3 inhibits JAK1/TYK2.
* IRF9 binds STAT1/STAT2.
* The complex of TAP1/TAP2 + TAPBP binds the complex of PDIA3 + CALR.
* The complex of PDIA3 + CALR binds 118658369 [MHC1] group (118658369 [MHC1], 118679578 [MHC1], 118652788 [MHC1], 118659954 [MHC1], 118659955 [MHC1], 118659956 [MHC1], 118659957 [MHC1], 118662409 [MHC1], 118655123 [MHC1], 118655161 [MHC1], 118655171 [MHC1]).
* 118658369 [MHC1] group binds B2M.
* CD74 binds 118679500 [MHC2] group (118679500 [MHC2], 118679523 [MHC2], 118679525 [MHC2], 118679591 [MHC2], 118679613 [MHC2], 118679614 [MHC2], 118679619 [MHC2], 118679624 [MHC2], 118679625 [MHC2], 118679626 [MHC2], 118679627 [MHC2], 118679628 [MHC2], 118679633 [MHC2], 118679640 [MHC2], 118660487 [MHC2]).
* SRPK1 activates SRSF1 group (SRSF1, SRSF2, SRSF3, SRSF6, SRSF4, SRSF5, SRSF7, SRSF9, 118667227 [SRSF1], 118656669 [SRSF1], 118653578 [SRSF2_8], 118651555 [SRSF3], 118670239 [SRSF7], 118657461 [SRSF7]) by phosphorylation.
* SRSF1 group has lost its interaction with NXF1 group (NXF1, NXF3, 118653413 [NXF], 118653416 [NXF], 118653418 [NXF], 118653419 [NXF]).
* PIK3CD group (PIK3CD, PIK3CB, PIK3CA, PIK3R1, PIK3R2, 118675217 [PIK3R1_2_3]) activates Phosphatidylinositol-3,4,5-trisphosphate.
* Phosphatidylinositol-3,4,5-trisphosphate activates AKT3/AKT1/AKT2.
* AKT3/AKT1/AKT2 inhibits the complex of TSC1 + TSC2.
* The complex of TSC1 + TSC2 inhibits RHEB/118651521 [RHEB].
* RHEB/118651521 [RHEB] activates MTOR.
* MTOR inhibits EIF4EBP1.
* FASLG activates FAS.
* FAS activates FADD.
* FADD activates CASP8.
* CASP8 activates CASP3 and BID.
* BID activates BAX and BAK1.
* BAX activates 118666111 [CYC]/118679308 [CYC]/118654943 [CYC].
* 118666111 [CYC]/118679308 [CYC]/118654943 [CYC] activates CASP9.
* CASP9 activates CASP3.
* BAK1 activates 118666111 [CYC]/118679308 [CYC]/118654943 [CYC].
* 118679652 [TNF] activates TNFRSF1A.
* TNFRSF1A indirectly activates TRADD.
* TRADD activates FADD.
* BAD inhibits BCL2 and BCL2L1.
* BCL2 inhibits BAK1.
* APAF1 activates CASP9.

## Genes
* TNFSF14 (118659261): tumor necrosis factor ligand superfamily member 14 [K05477]
* TNFRSF14 (118655594): LOW QUALITY PROTEIN: tumor necrosis factor receptor superfamily member 14 [K05152]
* TRAF2 (118655263): TNF receptor-associated factor 2 isoform X1 [K03173; EC 2.3.2.27]
* TRAF5 (118672932): TNF receptor-associated factor 5 isoform X1 [K09849]
* IKBKB (118650776): inhibitor of nuclear factor kappa-B kinase subunit beta isoform X1 [K07209; EC 2.7.11.10]
* CHUK (118669852): inhibitor of nuclear factor kappa-B kinase subunit alpha isoform X1 [K04467; EC 2.7.11.10]
* IKBKG (118653690): NF-kappa-B essential modulator isoform X1 [K07210]
* NFKBIA (118677878): NF-kappa-B inhibitor alpha [K04734]
* NFKB1 (118671867): nuclear factor NF-kappa-B p105 subunit isoform X1 [K02580]
* RELA (118665292): transcription factor p65 [K04735]
* 118677457: LOW QUALITY PROTEIN: baculoviral IAP repeat-containing protein 2-like [K16060]
* BIRC2 (118664470): baculoviral IAP repeat-containing protein 2 isoform X1 [K16060]
* 118664472: baculoviral IAP repeat-containing protein 3-like [K16060]
* 118672334: C-C motif chemokine 2-like [K14624]
* NECTIN1 (118657359): nectin-1 [K06081]
* NECTIN2 (118674230): nectin-2 isoform X1 [K06531]
* 118656877: paired immunoglobulin-like type 2 receptor alpha isoform X1 [K15411]
* 118656894: paired immunoglobulin-like type 2 receptor beta isoform X1 [K15411]
* PTPN11 (118678341): tyrosine-protein phosphatase non-receptor type 11 isoform X1 [K07293; EC 3.1.3.48]
* ITGA5 (118650963): integrin alpha-5 isoform X1 [K06484]
* ITGB3 (118671715): integrin beta-3 isoform X1 [K06493]
* SRC (118662917): proto-oncogene tyrosine-protein kinase Src isoform X1 [K05704; EC 2.7.10.2]
* SYK (118652511): tyrosine-protein kinase SYK [K05855; EC 2.7.10.2]
* CARD9 (118655259): caspase recruitment domain-containing protein 9 isoform X1 [K12794]
* IRF3 (118655420): interferon regulatory factor 3 isoform X1 [K05411]
* IFNB1 (118666805): interferon beta [K05415]
* TP53 (118672084): cellular tumor antigen p53 isoform X1 [K04451]
* C3 (118658864): LOW QUALITY PROTEIN: complement C3 [K03990]
* C5 (118667117): complement C5 isoform X1 [K03994]
* CFP (118654456): properdin [K15412]
* TLR2 (118658736): toll-like receptor 2 [K10159]
* 118668416: toll-like receptor 9 isoform X1 [K10161]
* MYD88 (118668344): myeloid differentiation primary response protein MyD88 isoform X1 [K04729]
* IRF7 (118648972): interferon regulatory factor 7 isoform X1 [K09447]
* TLR3 (118651795): toll-like receptor 3 [K05401]
* TICAM1 (118658886): TIR domain-containing adapter molecule 1 [K05842]
* IRAK4 (118649743): interleukin-1 receptor-associated kinase 4 isoform X1 [K04733; EC 2.7.11.1]
* IRAK1 (118654047): interleukin-1 receptor-associated kinase 1 isoform X1 [K04730; EC 2.7.11.1]
* TRAF6 (118665127): TNF receptor-associated factor 6 [K03175; EC 2.3.2.27]
* MAP3K7 (118659996): mitogen-activated protein kinase kinase kinase 7 isoform X1 [K04427; EC 2.7.11.25]
* TAB1 (118650066): TGF-beta-activated kinase 1 and MAP3K7-binding protein 1 isoform X1 [K04403]
* TAB2 (118659738): TGF-beta-activated kinase 1 and MAP3K7-binding protein 2 isoform X1 [K04404]
* IL1B (118657544): interleukin-1 beta [K04519]
* CCL5 (118671844): C-C motif chemokine 5 [K12499]
* IL6 (118666134): interleukin-6 [K05405]
* 118679652: tumor necrosis factor superfamily, member 2 [K03156]
* IL12A (118675787): interleukin-12 subunit alpha [K05406]
* IL12B (118659025): interleukin-12 subunit beta [K05425]
* RIGI (118667402): antiviral innate immune response receptor RIG-I isoform X1 [K12646; EC 5.6.2.6]
* IFIH1 (118661739): interferon-induced helicase C domain-containing protein 1 isoform X1 [K12647; EC 5.6.2.6]
* MAVS (118663001): mitochondrial antiviral-signaling protein [K12648]
* TRAF3 (118655021): TNF receptor-associated factor 3 isoform X1 [K03174]
* IKBKE (118672786): inhibitor of nuclear factor kappa-B kinase subunit epsilon isoform X1 [K07211; EC 2.7.11.10]
* TBK1 (118651925): serine/threonine-protein kinase TBK1 isoform X1 [K05410; EC 2.7.11.10]
* 118667586: interferon omega-1-like [K05414]
* CGAS (118660304): cyclic GMP-AMP synthase [K17834; EC 2.7.7.86]
* STING1 (118659024): stimulator of interferon genes protein [K12654]
* PPP1CC (118678222): serine/threonine-protein phosphatase PP1-gamma catalytic subunit [K06269; EC 3.1.3.16]
* 118666814: serine/threonine-protein phosphatase PP1-gamma catalytic subunit A-like [K06269; EC 3.1.3.16]
* PPP1CB (118669147): serine/threonine-protein phosphatase PP1-beta catalytic subunit isoform X1 [K06269; EC 3.1.3.16]
* PPP1CA (118665223): serine/threonine-protein phosphatase PP1-alpha catalytic subunit [K06269; EC 3.1.3.16]
* EIF2AK1 (118658079): eukaryotic translation initiation factor 2-alpha kinase 1 isoform X1 [K16194; EC 2.7.11.1]
* EIF2AK2 (118669450): interferon-induced, double-stranded RNA-activated protein kinase [K16195; EC 2.7.11.1]
* EIF2AK3 (118675238): eukaryotic translation initiation factor 2-alpha kinase 3 isoform X1 [K08860; EC 2.7.11.1]
* EIF2AK4 (118649629): eIF-2-alpha kinase GCN2 isoform X1 [K16196; EC 2.7.11.1]
* EIF2S1 (118656765): eukaryotic translation initiation factor 2 subunit 1 isoform X1 [K03237]
* EIF2B1 (118655490): translation initiation factor eIF-2B subunit alpha isoform X1 [K03239]
* EIF2B2 (118658148): translation initiation factor eIF-2B subunit beta [K03754]
* EIF2B3 (118676502): translation initiation factor eIF-2B subunit gamma [K03241]
* EIF2B4 (118669166): translation initiation factor eIF-2B subunit delta isoform X1 [K03680]
* EIF2B5 (118676274): translation initiation factor eIF-2B subunit epsilon [K03240]
* 118673356: 2'-5'-oligoadenylate synthase 1-like [K14216; EC 2.7.7.84]
* OAS1 (118678496): 2'-5'-oligoadenylate synthase 1 isoform X1 [K14216; EC 2.7.7.84]
* OAS3 (118678600): LOW QUALITY PROTEIN: 2'-5'-oligoadenylate synthase 3 [K14216; EC 2.7.7.84]
* RNASEL (118673060): 2-5A-dependent ribonuclease isoform X1 [K01165]
* HCFC1 (118653808): host cell factor 1 isoform X1 [K14966]
* HCFC2 (118650112): host cell factor 2 isoform X1 [K27390]
* POU2F1 (118672894): POU domain, class 2, transcription factor 1 isoform X1 [K09364]
* POU2F2 (118674565): POU domain, class 2, transcription factor 2 [K09364]
* POU2F3 (118657360): POU domain, class 2, transcription factor 3 isoform X1 [K09364]
* IFNAR1 (118676057): interferon alpha/beta receptor 1 isoform X1 [K05130]
* IFNAR2 (118676213): interferon alpha/beta receptor 2 isoform X1 [K05131]
* SOCS3 (118671119): suppressor of cytokine signaling 3 [K04696]
* JAK1 (118675339): tyrosine-protein kinase JAK1 isoform X1 [K11217; EC 2.7.10.2]
* TYK2 (118658254): non-receptor tyrosine-protein kinase TYK2 isoform X1 [K11219; EC 2.7.10.2]
* STAT1 (118661220): signal transducer and activator of transcription 1-alpha/beta isoform X1 [K11220]
* STAT2 (118651142): signal transducer and activator of transcription 2 isoform X1 [K11221]
* IRF9 (118678839): interferon regulatory factor 9 isoform X1 [K04693]
* 118651453: zinc finger protein 547-like isoform X1 [K09228]
* 118649136: oocyte zinc finger protein XlCOF6-like [K09228]
* 118649146: LOW QUALITY PROTEIN: zinc finger protein 649-like [K09228]
* 118649167: zinc finger protein 91-like [K09228]
* 118649168: zinc finger protein 11-like isoform X1 [K09228]
* 118649169: LOW QUALITY PROTEIN: zinc finger protein 271-like [K09228]
* 118649170: zinc finger protein 708-like isoform X1 [K09228]
* 118649172: zinc finger protein 665-like [K09228]
* 118649173: zinc finger protein 708-like isoform X1 [K09228]
* 118649174: zinc finger protein 420-like isoform X1 [K09228]
* 118649175: LOW QUALITY PROTEIN: zinc finger protein 615-like [K09228]
* 118649176: zinc finger protein 420-like isoform X1 [K09228]
* 118649179: zinc finger protein 271-like [K09228]
* 118649180: zinc finger protein 420-like [K09228]
* 118649181: zinc finger protein 345-like isoform X1 [K09228]
* 118649182: zinc finger protein 432-like [K09228]
* 118649183: zinc finger protein 615-like [K09228]
* 118649184: zinc finger protein 615-like isoform X1 [K09228]
* 118649187: zinc finger protein 883-like [K09228]
* 118649188: zinc finger protein 883-like isoform X1 [K09228]
* 118649189: zinc finger protein 883-like isoform X1 [K09228]
* 118649190: zinc finger protein 345-like [K09228]
* 118649192: zinc finger protein 883-like isoform X1 [K09228]
* 118649193: zinc finger protein 345-like [K09228]
* 118649194: zinc finger protein 883-like [K09228]
* 118649195: zinc finger protein 420-like [K09228]
* ZNF613 (118649196): zinc finger protein 613 [K09228]
* 118649197: zinc finger protein 883-like isoform X1 [K09228]
* 118649198: zinc finger protein 883-like isoform X1 [K09228]
* 118649199: zinc finger protein 883-like isoform X1 [K09228]
* 118649200: zinc finger protein 615-like isoform X1 [K09228]
* 118649202: LOW QUALITY PROTEIN: zinc finger protein 420-like [K09228]
* 118649203: zinc finger protein 43-like [K09228]
* ZNF614 (118649204): zinc finger protein 614 isoform X1 [K09228]
* 118649205: zinc finger protein 256-like [K09228]
* 118649208: zinc finger protein 737-like isoform X1 [K09228]
* 118649209: zinc finger protein 724-like isoform X1 [K09228]
* 118649210: zinc finger protein 737-like [K09228]
* 118649211: zinc finger protein OZF-like isoform X1 [K09228]
* 118649212: zinc finger protein OZF-like [K09228]
* 118649213: zinc finger protein 420-like [K09228]
* 118649214: zinc finger protein 660-like [K09228]
* 118649215: zinc finger protein 211-like [K09228]
* ZNF350 (118649216): zinc finger protein 350 isoform X1 [K09228]
* 118649219: zinc finger protein 501-like [K09228]
* 118649220: LOW QUALITY PROTEIN: zinc finger protein 615-like [K09228]
* 118649221: zinc finger protein 420-like isoform X1 [K09228]
* ZNF331 (118649222): zinc finger protein 331 isoform X1 [K09228]
* 118649223: zinc finger protein 211-like [K09228]
* 118649225: zinc finger protein 211-like isoform X1 [K09228]
* 118649228: zinc finger protein 418-like [K09228]
* 118649242: zinc finger protein 501-like [K09228]
* 118649247: LOW QUALITY PROTEIN: zinc finger protein 615-like [K09228]
* 118649260: zinc finger protein 84-like [K09228]
* 118649735: zinc finger protein 239-like [K09228]
* 118651061: zinc finger protein 596-like [K09228]
* ZNF596 (118651362): zinc finger protein 596 isoform X1 [K09228]
* ZNF300 (118657990): zinc finger protein 300 isoform X1 [K09228]
* 118658314: zinc finger protein 555-like isoform X1 [K09228]
* ZNF77 (118658315): zinc finger protein 77 isoform X1 [K09228]
* 118658379: RB-associated KRAB zinc finger protein isoform X1 [K09228]
* ZNF316 (118658399): zinc finger protein 316 isoform X1 [K09228]
* ZNF12 (118658413): zinc finger protein 12 isoform X1 [K09228]
* ZNF317 (118658415): zinc finger protein 317 isoform X1 [K09228]
* ZNF425 (118658507): LOW QUALITY PROTEIN: zinc finger protein 425 [K09228]
* ZNF554 (118658523): LOW QUALITY PROTEIN: zinc finger protein 554 [K09228]
* ZNF746 (118666279): zinc finger protein 746 isoform X1 [K09228]
* ZNF777 (118666280): zinc finger protein 777 isoform X1 [K09228]
* ZNF398 (118666282): zinc finger protein 398 [K09228]
* ZNF212 (118666283): zinc finger protein 212 isoform X1 [K09228]
* ZNF783 (118666284): protein ZNF783 isoform X1 [K09228]
* ZNF282 (118666285): zinc finger protein 282 [K09228]
* ZNF786 (118666286): zinc finger protein 786 isoform X1 [K09228]
* ZNF74 (118678396): zinc finger protein 74 isoform X1 [K09228]
* 118658693: zinc finger protein 709-like isoform X1 [K09228]
* ZNF454 (118658705): zinc finger protein 454 [K09228]
* 118658726: zinc finger protein 709-like isoform X1 [K09228]
* 118658765: zinc finger protein 709-like isoform X1 [K09228]
* 118658771: zinc finger protein 14-like [K09228]
* ZNF558 (118658795): zinc finger protein 558 isoform X1 [K09228]
* 118658812: zinc finger protein 177-like [K09228]
* ZNF266 (118658841): zinc finger protein 266 isoform X1 [K09228]
* 118658843: zinc finger protein 14-like [K09228]
* ZNF79 (118667043): zinc finger protein 79 [K09228]
* ZNF184 (118673715): zinc finger protein 184 isoform X1 [K09228]
* ZNF569 (118674043): zinc finger protein 569 isoform X1 [K09228]
* 118674044: zinc finger protein 420 [K09228]
* ZNF382 (118674045): zinc finger protein 382 isoform X1 [K09228]
* 118674048: zinc finger protein 527-like [K09228]
* 118674049: zinc finger protein 568-like [K09228]
* ZFP14 (118674050): zinc finger protein 14 homolog isoform X1 [K09228]
* 118674051: zinc finger protein 30 homolog isoform X1 [K09228]
* ZFP82 (118674052): zinc finger protein 82 homolog isoform X1 [K09228]
* 118674053: zinc finger protein 383 [K09228]
* ZNF566 (118674054): zinc finger protein 566 isoform X1 [K09228]
* 118674083: zinc finger protein 226-like isoform X1 [K09228]
* 118674084: zinc finger protein 234-like [K09228]
* ZNF45 (118674085): zinc finger protein 45 isoform X1 [K09228]
* 118674086: zinc finger protein 234-like isoform X1 [K09228]
* ZNF23 (118674100): zinc finger protein 23 isoform X1 [K09228]
* ZNF19 (118674102): zinc finger protein 19 isoform X1 [K09228]
* ZNF567 (118674125): zinc finger protein 567 [K09228]
* ZNF565 (118674126): zinc finger protein 565 [K09228]
* 118659222: zinc finger protein 14-like [K09228]
* 118659311: zinc finger protein 709-like [K09228]
* 118659312: zinc finger protein 14-like isoform X1 [K09228]
* 118659313: LOW QUALITY PROTEIN: zinc finger protein 709-like [K09228]
* 118659314: zinc finger protein 709-like [K09228]
* 118659316: zinc finger protein 709-like [K09228]
* 118659317: zinc finger protein 14-like [K09228]
* 118659318: zinc finger protein 136-like [K09228]
* 118659319: LOW QUALITY PROTEIN: zinc finger protein 709-like [K09228]
* 118659320: LOW QUALITY PROTEIN: putative zinc finger protein 833 [K09228]
* 118659326: zinc finger protein 709-like [K09228]
* ZFP37 (118667170): zinc finger protein 37 homolog isoform X1 [K09228]
* ZNF189 (118667242): zinc finger protein 189 isoform X1 [K09228]
* 118674305: zinc finger protein 235-like isoform X1 [K09228]
* 118674306: zinc finger protein 233-like isoform X1 [K09228]
* ZNF283 (118674470): LOW QUALITY PROTEIN: zinc finger protein 283 [K09228]
* 118674513: zinc finger protein 227-like isoform X1 [K09228]
* ZNF180 (118674539): zinc finger protein 180 isoform X1 [K09228]
* 118659338: LOW QUALITY PROTEIN: zinc finger protein 709-like [K09228]
* 118659631: zinc finger protein 501-like isoform X1 [K09228]
* 118659677: zinc finger protein 345-like [K09228]
* ZNF624 (118659683): zinc finger protein 624 [K09228]
* ZNF286A (118659684): zinc finger protein 286A isoform X1 [K09228]
* 118667622: zinc finger protein 658-like isoform X1 [K09228]
* 118667625: zinc finger protein 658-like [K09228]
* ZNF169 (118667633): zinc finger protein 169 isoform X1 [K09228]
* ZFP57 (118679600): zinc finger protein 57 homolog [K09228]
* 118652545: zinc finger protein 14-like [K09228]
* 118652649: zinc finger protein 791-like [K09228]
* 118652675: zinc finger protein 14-like [K09228]
* 118652676: zinc finger protein 709-like [K09228]
* ZNF333 (118652693): zinc finger protein 333 isoform X1 [K09228]
* 118652723: zinc finger protein 791-like isoform X1 [K09228]
* 118652724: zinc finger protein 709-like [K09228]
* 118652726: zinc finger protein 791-like [K09228]
* 118652736: zinc finger protein 564-like isoform X1 [K09228]
* 118652744: zinc finger protein 14-like [K09228]
* 118652831: zinc finger protein 211-like isoform X1 [K09228]
* ZNF268 (118652976): LOW QUALITY PROTEIN: zinc finger protein 268 [K09228]
* ZNF84 (118652979): zinc finger protein 84 isoform X1 [K09228]
* ZNF26 (118652983): zinc finger protein 26 [K09228]
* ZNF605 (118652984): zinc finger protein 605 isoform X1 [K09228]
* ZNF10 (118652986): zinc finger protein 10 isoform X1 [K09228]
* ZNF140 (118652988): zinc finger protein 140 isoform X1 [K09228]
* ZNF7 (118653058): LOW QUALITY PROTEIN: zinc finger protein 7 [K09228]
* 118653059: zinc finger protein 250-like isoform X1 [K09228]
* ZNF251 (118653108): zinc finger protein 251 isoform X1 [K09228]
* ZNF623 (118653121): zinc finger protein 623 [K09228]
* ZNF2 (118660971): zinc finger protein 2 [K09228]
* 118660978: zinc finger protein 416-like [K09228]
* ZNF621 (118668368): zinc finger protein 621 [K09228]
* ZNF620 (118668369): zinc finger protein 620 [K09228]
* ZNF662 (118668389): LOW QUALITY PROTEIN: zinc finger protein 662 [K09228]
* ZNF275 (118653950): zinc finger protein 275 [K09228]
* ZNF81 (118654044): zinc finger protein 81 isoform X1 [K09228]
* 118654045: zinc finger protein 182 isoform X1 [K09228]
* ZNF674 (118654647): zinc finger protein 674 [K09228]
* ZNF41 (118654670): zinc finger protein 41 [K09228]
* ZFP92 (118654680): zinc finger protein 92 homolog [K09228]
* 118654956: zinc finger protein 420-like [K09228]
* 118654958: zinc finger protein 260-like [K09228]
* 118654959: gastrula zinc finger protein XlCGF26.1-like isoform X1 [K09228]
* 118654961: zinc finger protein 551-like isoform X1 [K09228]
* 118654962: zinc finger protein 501-like isoform X1 [K09228]
* 118654963: zinc finger protein OZF-like isoform X1 [K09228]
* 118654964: LOW QUALITY PROTEIN: zinc finger protein 530-like [K09228]
* 118654977: zinc finger protein 211-like [K09228]
* 118654984: zinc finger protein 772-like isoform X1 [K09228]
* 118654985: zinc finger protein 501-like [K09228]
* 118654986: zinc finger protein 260-like isoform X1 [K09228]
* 118654992: zinc finger protein interacting with ribonucleoprotein K-like [K09228]
* 118654993: zinc finger protein OZF-like isoform X1 [K09228]
* 118654999: zinc finger protein 551-like [K09228]
* 118655084: zinc finger protein 551-like [K09228]
* 118655085: zinc finger protein 416-like [K09228]
* ZNF772 (118655086): zinc finger protein 772 [K09228]
* 118655115: zinc finger protein 470-like isoform X1 [K09228]
* ZNF667 (118655116): zinc finger protein 667 isoform X1 [K09228]
* 118655117: zinc finger protein 805-like isoform X1 [K09228]
* 118655118: zinc finger protein 304-like isoform X1 [K09228]
* ZNF583 (118655119): zinc finger protein 583 isoform X1 [K09228]
* ZNF582 (118655120): LOW QUALITY PROTEIN: zinc finger protein 582 [K09228]
* 118655133: zinc finger protein 883-like [K09228]
* 118655135: zinc finger protein OZF-like [K09228]
* 118655137: zinc finger protein 551-like [K09228]
* 118655138: zinc finger protein 883-like [K09228]
* 118655139: zinc finger protein 773-like [K09228]
* 118655140: zinc finger protein interacting with ribonucleoprotein K-like [K09228]
* 118655143: zinc finger protein 548-like isoform X1 [K09228]
* 118655232: zinc finger protein 501-like [K09228]
* ZNF473 (118655394): zinc finger protein 473 isoform X1 [K09228]
* 118663085: zinc finger protein 420-like isoform X1 [K09228]
* 118663088: zinc finger protein 682-like isoform X1 [K09228]
* ZNF343 (118663099): zinc finger protein 343 [K09228]
* 118663243: LOW QUALITY PROTEIN: zinc finger protein 33B-like [K09228]
* 118663281: LOW QUALITY PROTEIN: zinc finger protein OZF-like [K09228]
* ZNF33B (118670207): LOW QUALITY PROTEIN: zinc finger protein 33B [K09228]
* ZNF25 (118670208): zinc finger protein 25 [K09228]
* ZNF248 (118670210): zinc finger protein 248 [K09228]
* ZNF112 (118674544): zinc finger protein 112 isoform X1 [K09228]
* 118674562: zinc finger protein 233-like [K09228]
* ZFP90 (118674581): zinc finger protein 90 homolog isoform X1 [K09228]
* 118674602: LOW QUALITY PROTEIN: zinc finger protein 181-like [K09228]
* ZNF570 (118674730): zinc finger protein 570 [K09228]
* ZNF133 (118663672): zinc finger protein 133 [K09228]
* ZFP69 (118675878): zinc finger protein 69 homolog isoform X1 [K09228]
* ZNF684 (118675880): zinc finger protein 684 isoform X1 [K09228]
* ZNF3 (118656490): zinc finger protein 3 isoform X1 [K09228]
* ZNF205 (118656845): zinc finger protein 205 [K09228]
* ZNF200 (118656852): zinc finger protein 200 isoform X1 [K09228]
* 118656922: zinc finger protein 665-like [K09228]
* ZNF768 (118657058): zinc finger protein 768 [K09228]
* ZNF689 (118657059): zinc finger protein 689 isoform X1 [K09228]
* 118657060: zinc finger protein 764-like isoform X1 [K09228]
* ZNF688 (118657061): zinc finger protein 688 isoform X1 [K09228]
* ZNF713 (118657093): zinc finger protein 713 [K09228]
* 118664727: zinc finger protein 883-like [K09228]
* ZNF436 (118676574): zinc finger protein 436 isoform X1 [K09228]
* ZNF606 (118657415): zinc finger protein 606 isoform X1 [K09228]
* ZNF132 (118657416): LOW QUALITY PROTEIN: zinc finger protein 132 [K09228]
* ZNF544 (118657418): zinc finger protein 544 isoform X1 [K09228]
* 118657419: zinc finger protein 324A-like isoform X1 [K09228]
* ZNF135 (118657420): zinc finger protein 135 [K09228]
* ZNF584 (118657429): zinc finger protein 584 [K09228]
* 118657437: zinc finger protein 271-like [K09228]
* 118657438: zinc finger protein 345-like isoform X1 [K09228]
* 118657440: zinc finger protein 256-like isoform X1 [K09228]
* 118657441: zinc finger protein 883-like [K09228]
* 118657442: zinc finger protein OZF-like [K09228]
* 118657443: zinc finger protein 501-like [K09228]
* 118657451: zinc finger protein 260-like isoform X1 [K09228]
* 118657453: zinc finger protein 883-like isoform X1 [K09228]
* 118657454: zinc finger protein 154-like isoform X1 [K09228]
* 118657455: zinc finger protein 154-like isoform X1 [K09228]
* 118657457: zinc finger protein OZF-like isoform X1 [K09228]
* 118657458: zinc finger protein OZF-like [K09228]
* 118657459: zinc finger protein 154-like [K09228]
* 118657464: LOW QUALITY PROTEIN: zinc finger protein 2-like [K09228]
* 118657468: zinc finger protein 345-like [K09228]
* ZNF114 (118657496): zinc finger protein 114 [K09228]
* 118657512: zinc finger protein 724-like isoform X1 [K09228]
* 118657513: zinc finger protein 595-like isoform X1 [K09228]
* ZNF853 (118657626): zinc finger protein 853 [K09228]
* BST2 (118652630): bone marrow stromal antigen 2 isoform X1 [K06731]
* IFNG (118651276): interferon gamma [K04687]
* IFNGR1 (118659706): interferon gamma receptor 1 isoform X1 [K05132]
* IFNGR2 (118675501): interferon gamma receptor 2 [K05133]
* JAK2 (118667512): tyrosine-protein kinase JAK2 isoform X1 [K04447; EC 2.7.10.2]
* DAXX (118679513): death domain-associated protein 6 isoform X1 [K02308]
* SP100 (118661407): nuclear autoantigen Sp-100 isoform X1 [K15413]
* PML (118675706): protein PML isoform X1 [K10054; EC 2.3.2.-]
* TAP1 (118679553): antigen peptide transporter 1 isoform X1 [K05653; EC 7.4.2.14]
* TAP2 (118679593): antigen peptide transporter 2 isoform X1 [K05654; EC 7.4.2.14]
* TAPBP (118679520): tapasin [K08058]
* PDIA3 (118650961): protein disulfide-isomerase A3 [K08056; EC 5.3.4.1]
* CALR (118652589): calreticulin [K08057]
* 118658369: BOLA class I histocompatibility antigen, alpha chain BL3-7-like isoform X1 [K06751]
* 118679578: patr class I histocompatibility antigen, B-1 alpha chain-like isoform X1 [K06751]
* 118652788: saoe class I histocompatibility antigen, A alpha chain-like isoform X1 [K06751]
* 118659954: patr class I histocompatibility antigen, A-126 alpha chain-like isoform X1 [K06751]
* 118659955: patr class I histocompatibility antigen, A-126 alpha chain-like isoform X1 [K06751]
* 118659956: patr class I histocompatibility antigen, A-2 alpha chain-like isoform X1 [K06751]
* 118659957: patr class I histocompatibility antigen, A-126 alpha chain-like [K06751]
* 118662409: patr class I histocompatibility antigen, A-126 alpha chain-like isoform X1 [K06751]
* 118655123: saoe class I histocompatibility antigen, A alpha chain-like isoform X1 [K06751]
* 118655161: class I histocompatibility antigen, Gogo-B*0102 alpha chain-like isoform X1 [K06751]
* 118655171: class I histocompatibility antigen, Gogo-C*0203 alpha chain-like [K06751]
* B2M (118651123): beta-2-microglobulin [K08055]
* 118679500: H-2 class II histocompatibility antigen, E-S beta chain-like [K06752]
* 118679523: RLA class II histocompatibility antigen, DP alpha-1 chain-like [K06752]
* 118679525: HLA class II histocompatibility antigen, DP beta 1 chain [K06752]
* 118679591: LOW QUALITY PROTEIN: DLA class II histocompatibility antigen, DR-1 beta chain-like [K06752]
* 118679613: HLA class II histocompatibility antigen, DQ beta 1 chain-like [K06752]
* 118679614: HLA class II histocompatibility antigen, DQ alpha 2 chain-like isoform X1 [K06752]
* 118679619: HLA class II histocompatibility antigen, DR alpha chain [K06752]
* 118679624: SLA class II histocompatibility antigen, DQ haplotype D alpha chain-like isoform X1 [K06752]
* 118679625: boLa class II histocompatibility antigen, DQB*0101 beta chain-like [K06752]
* 118679626: SLA class II histocompatibility antigen, DQ haplotype D alpha chain-like isoform X1 [K06752]
* 118679627: SLA class II histocompatibility antigen, DQ haplotype D alpha chain-like [K06752]
* 118679628: boLa class II histocompatibility antigen, DQB*0101 beta chain-like isoform X1 [K06752]
* 118679633: HLA class II histocompatibility antigen, DM beta chain [K06752]
* 118679640: HLA class II histocompatibility antigen, DM alpha chain [K06752]
* 118660487: DLA class II histocompatibility antigen, DR-1 beta chain-like [K06752]
* CD74 (118657706): HLA class II histocompatibility antigen gamma chain [K06505]
* PIK3CD (118677590): phosphatidylinositol 4,5-bisphosphate 3-kinase catalytic subunit delta isoform isoform X1 [K00922; EC 2.7.1.153]
* PIK3CB (118668125): phosphatidylinositol 4,5-bisphosphate 3-kinase catalytic subunit beta isoform isoform X1 [K00922; EC 2.7.1.153]
* PIK3CA (118675045): phosphatidylinositol 4,5-bisphosphate 3-kinase catalytic subunit alpha isoform isoform X1 [K00922; EC 2.7.1.153]
* 118675217: phosphatidylinositol 3-kinase regulatory subunit gamma isoform X1 [K02649]
* PIK3R1 (118656203): phosphatidylinositol 3-kinase regulatory subunit alpha isoform X1 [K02649]
* PIK3R2 (118657573): phosphatidylinositol 3-kinase regulatory subunit beta isoform X1 [K02649]
* AKT3 (118678909): RAC-gamma serine/threonine-protein kinase isoform X1 [K04456; EC 2.7.11.1]
* AKT1 (118655031): RAC-alpha serine/threonine-protein kinase isoform X1 [K04456; EC 2.7.11.1]
* AKT2 (118674834): RAC-beta serine/threonine-protein kinase [K04456; EC 2.7.11.1]
* TSC1 (118666926): hamartin isoform X1 [K07206]
* TSC2 (118656215): tuberin isoform X1 [K07207]
* 118651521: Ras homolog enriched in brain [K07208]
* RHEB (118679434): GTP-binding protein Rheb isoform X1 [K07208]
* MTOR (118675322): serine/threonine-protein kinase mTOR isoform X1 [K07203; EC 2.7.11.1]
* EIF4EBP1 (118651220): eukaryotic translation initiation factor 4E-binding protein 1 [K07205]
* SRPK1 (118659765): LOW QUALITY PROTEIN: SRSF protein kinase 1 [K15409; EC 2.7.11.1]
* 118667227: serine/arginine-rich splicing factor 1-like [K12890]
* 118656669: serine/arginine-rich splicing factor 1-like [K12890]
* SRSF1 (118671733): serine/arginine-rich splicing factor 1 isoform X1 [K12890]
* 118653578: serine/arginine-rich splicing factor 2-like [K12891]
* SRSF2 (118671134): serine/arginine-rich splicing factor 2 [K12891]
* 118651555: serine/arginine-rich splicing factor 3-like [K12892]
* SRSF3 (118660016): serine/arginine-rich splicing factor 3 [K12892]
* SRSF6 (118663133): serine/arginine-rich splicing factor 6 [K12893]
* SRSF4 (118675050): serine/arginine-rich splicing factor 4 [K12893]
* SRSF5 (118657356): serine/arginine-rich splicing factor 5 isoform X1 [K12893]
* SRSF7 (118669446): serine/arginine-rich splicing factor 7 [K12896]
* 118670239: serine/arginine-rich splicing factor 7-like [K12896]
* 118657461: serine/arginine-rich splicing factor 7-like isoform X1 [K12896]
* SRSF9 (118678115): serine/arginine-rich splicing factor 9 [K21123]
* NXF1 (118649015): nuclear RNA export factor 1 isoform X1 [K14284]
* 118653413: nuclear RNA export factor 2-like [K14284]
* NXF3 (118653414): LOW QUALITY PROTEIN: nuclear RNA export factor 3 [K14284]
* 118653416: nuclear RNA export factor 2-like [K14284]
* 118653418: LOW QUALITY PROTEIN: nuclear RNA export factor 2-like [K14284]
* 118653419: nuclear RNA export factor 2-like [K14284]
* 118649944: THO complex subunit 4-like [K12881]
* 118649945: THO complex subunit 4-like [K12881]
* 118649951: THO complex subunit 4-like [K12881]
* 118667190: LOW QUALITY PROTEIN: THO complex subunit 4-like [K12881]
* ALYREF (118671810): THO complex subunit 4 [K12881]
* 118657486: THO complex subunit 4-like [K12881]
* 118657487: THO complex subunit 4-like [K12881]
* FASLG (118673639): tumor necrosis factor ligand superfamily member 6 [K04389]
* FAS (118669989): tumor necrosis factor receptor superfamily member 6 isoform X1 [K04390]
* TNFRSF1A (118649937): tumor necrosis factor receptor superfamily member 1A [K03158]
* TRADD (118674287): tumor necrosis factor receptor type 1-associated DEATH domain protein isoform X1 [K03171]
* FADD (118665178): FAS-associated death domain protein [K02373]
* CASP8 (118661495): caspase-8 isoform X1 [K04398; EC 3.4.22.61]
* BID (118652071): BH3-interacting domain death agonist isoform X1 [K04726]
* BAX (118655437): apoptosis regulator BAX isoform X1 [K02159]
* BAK1 (118679638): bcl-2 homologous antagonist/killer isoform X1 [K14021]
* BAD (118665363): bcl2-associated agonist of cell death [K02158]
* BCL2 (118663765): apoptosis regulator Bcl-2 isoform X1 [K02161]
* BCL2L1 (118663066): bcl-2-like protein 1 isoform X1 [K04570]
* 118666111: cytochrome c [K08738]
* 118679308: cytochrome c [K08738]
* 118654943: cytochrome c [K08738]
* APAF1 (118650180): apoptotic protease-activating factor 1 isoform X1 [K02084]
* CASP9 (118677148): caspase-9 isoform X1 [K04399; EC 3.4.22.62]
* CASP3 (118650210): caspase-3 isoform X1 [K02187; EC 3.4.22.56]

## Compounds on the reference map, across all species
Phosphatidylinositol-3,4,5-trisphosphate; Cyclic GMP-AMP; 2-5A

## Related pathways
* Spliceosome; Proteasome; p53 signaling pathway; PI3K-Akt signaling pathway; Apoptosis; Complement and coagulation cascades; Antigen processing and presentation; Toll-like receptor signaling pathway; RIG-I-like receptor signaling pathway; JAK-STAT signaling pathway
